AGORA2 Eggerthella lenta DSM 15644: Nucleotide salvage pathway
Organism: Eggerthella lenta DSM 15644
3 reactions and 6 genes.

- Guanine + 5-Phospho-alpha-D-ribose 1-diphosphate → GMP + Diphosphate in the cytosol. Guanine Phosphoribosyltransferase (EC 2.4.2.22, 2.4.2.7, 2.4.2.8), encoded by Eggerthella_lenta_DSM15644.CDS.2231_CDS or Eggerthella_lenta_DSM15644.CDS.2231.
- Hypoxanthine + 5-Phospho-alpha-D-ribose 1-diphosphate → IMP + Diphosphate in the cytosol. Hypoxanthine Phosphoribosyltransferase (Hypoxanthine) (EC 2.4.2.8), encoded by Eggerthella_lenta_DSM15644.CDS.2231 or Eggerthella_lenta_DSM15644.CDS.2231_CDS.
- 5-Phospho-alpha-D-ribose 1-diphosphate + uracil → Diphosphate + UMP in the cytosol. uracil phosphoribosyltransferase (EC 2.4.2.9), encoded by (Eggerthella_lenta_DSM15644.CDS.1543 or Eggerthella_lenta_DSM15644.CDS.1543_CDS) and (Eggerthella_lenta_DSM15644.CDS.569 or Eggerthella_lenta_DSM15644.CDS.1543 or Eggerthella_lenta_DSM15644.CDS.569_CDS or Eggerthella_lenta_DSM15644.CDS.1543_CDS).

Genes: Eggerthella_lenta_DSM15644.CDS.2231_CDS, Eggerthella_lenta_DSM15644.CDS.2231, Eggerthella_lenta_DSM15644.CDS.1543, Eggerthella_lenta_DSM15644.CDS.1543_CDS, Eggerthella_lenta_DSM15644.CDS.569, Eggerthella_lenta_DSM15644.CDS.569_CDS